Organism: Pseudomonas meliae. Proteins placed by automatic annotation (unreviewed entries).

Sub-pathway: UDP-N-acetyl-alpha-D-glucosamine from N-acetyl-alpha-D-glucosamine 1-phosphate
Step 1 of 1: UDP-N-acetylglucosamine diphosphorylase (EC 2.7.7.23); glucosamine-1-phosphate N-acetyltransferase (EC 2.3.1.157). Genes: glmU (ALO64_04195, A0A0P9W5H2)
  N-acetyl-alpha-D-glucosamine 1-phosphate + UTP + H(+) = UDP-N-acetyl-alpha-D-glucosamine + diphosphate [RHEA:13509]
  alpha-D-glucosamine 1-phosphate + acetyl-CoA = N-acetyl-alpha-D-glucosamine 1-phosphate + CoA + H(+) [RHEA:13725]

Pathway: UDP-N-acetyl-alpha-D-glucosamine biosynthesis (nucleotide-sugar biosynthesis) in Pseudomonas meliae.
